Pyridoxal 5'-phosphate biosynthesis in Mycobacterium marinum M

Class: Cofactor biosynthesis. Proteins placed by automatic annotation (unreviewed entries).

Member: pyridoxal 5'-phosphate synthase (glutamine hydrolyzing) (EC 4.3.3.6). Genes: snzP (MMAR_2094, B2HN46)
  aldehydo-D-ribose 5-phosphate + D-glyceraldehyde 3-phosphate + L-glutamine = pyridoxal 5'-phosphate + L-glutamate + phosphate + 3 H2O + H(+) [RHEA:31507]
